Organism: Anthoceros agrestis
Source: MapMan bin assignment (PLAZA 5.0)

Component (1):
AagrBONN_evm.TU.Sc2ySwM_117.2516

Component (2):
AagrBONN_evm.TU.Sc2ySwM_117.3265, AagrBONN_evm.TU.Sc2ySwM_344.5023

Component (2):
AagrBONN_evm.TU.Sc2ySwM_228.2547 AagrBONN_evm.TU.Sc2ySwM_228.533

MapMan bin: RNA biosynthesis > transcriptional regulation > NF-Y transcription factor complex
Identifier: 15.5.49
Parent bin: RNA biosynthesis > transcriptional regulation
Child terms with annotated genes: RNA biosynthesis > transcriptional regulation > NF-Y transcription factor complex > component NF-YA (1); RNA biosynthesis > transcriptional regulation > NF-Y transcription factor complex > component NF-YB (2); RNA biosynthesis > transcriptional regulation > NF-Y transcription factor complex > component NF-YC (2)
